# Fructose and mannose metabolism - Bradyrhizobium sediminis
KEGG pathway bsei00051
Organism: Bradyrhizobium sediminis (Prokaryotes > Bacteria > Alphaproteobacteria > Bradyrhizobium)
Projected from a reference pathway through KEGG orthologs, so not all of it need apply to this organism.
Only part of this genome's gene assignments is listed here.
Class: Metabolism > Carbohydrate metabolism

## Reactions
- D-Mannose 6-phosphate <=> D-Mannose 1-phosphate (R01818, EC 5.4.2.8). Catalysed by phosphomannomutase / phosphoglucomutase: KMZ68_24425.
- GDP-mannose => GDP-4-dehydro-6-deoxy-D-mannose. GDP-mannose <=> GDP-4-dehydro-6-deoxy-D-mannose + H2O (R00888, EC 4.2.1.47). Catalysed by GDPmannose 4,6-dehydratase: gmd (KMZ68_18855).
- D-Fructose 6-phosphate => D-Fructose 1,6-bisphosphate. ATP + D-Fructose 6-phosphate <=> ADP + D-Fructose 1,6-bisphosphate (R00756, EC 2.7.1.11). Catalysed by 6-phosphofructokinase 2: KMZ68_08495.
- D-Fructose 1,6-bisphosphate => D-Fructose 6-phosphate. D-Fructose 1,6-bisphosphate + H2O <=> D-Fructose 6-phosphate + Orthophosphate (R00762, EC 3.1.3.11). Catalysed by fructose-1,6-bisphosphatase I: KMZ68_20350; fructose-1,6-bisphosphatase II / sedoheptulose-1,7-bisphosphatase: glpX (KMZ68_12825).
- D-Fructose 1,6-bisphosphate <=> D-Glyceraldehyde 3-phosphate. D-Fructose 1,6-bisphosphate <=> Glycerone phosphate + D-Glyceraldehyde 3-phosphate (R01068, EC 4.1.2.13). Catalysed by fructose-bisphosphate aldolase, class I: KMZ68_23010; fructose-bisphosphate aldolase, class II: fba (KMZ68_20335), fba (KMZ68_23005).
- D-Glyceraldehyde 3-phosphate <=> Glycerone phosphate (R01015, EC 5.3.1.1). Catalysed by triosephosphate isomerase (TIM): tpiA (KMZ68_14720).
- D-Fructose 1-phosphate <=> Glycerone phosphate + D-Glyceraldehyde (R02568, EC 4.1.2.13). Catalysed by fructose-bisphosphate aldolase, class I: KMZ68_23010; fructose-bisphosphate aldolase, class II: fba.

## Modules complete in this genome
- GDP-Man biosynthesis, Fru-6P => GDP-Man (M01000)
